A KEGG organism pathway
Organism: Vulgatibacter incomptus (Prokaryotes > Bacteria > Myxococcota > Vulgatibacter)
Projected from a reference pathway through KEGG orthologs, so not all of it need apply to this organism.

Reaction sequence 1 (genes listed for only part of it)
Step 1: D-Galactose => alpha-D-Galactose. Reaction R10619. No gene is listed for this step.
Step 2: alpha-D-Galactose => alpha-D-Galactose 1-phosphate. Reaction R01092. No gene is listed for this step.
Step 3: alpha-D-Galactose 1-phosphate + UDP-glucose <=> UDP-alpha-D-galactose + D-Glucose 1-phosphate. UDP-glucose + alpha-D-Galactose 1-phosphate <=> D-Glucose 1-phosphate + UDP-alpha-D-galactose (R00955, EC 2.7.7.12). Catalysed by UDPglucose--hexose-1-phosphate uridylyltransferase: AKJ08_0026.
Step 4: UDP-alpha-D-galactose <=> UDP-glucose. UDP-glucose <=> UDP-alpha-D-galactose (R00291, EC 5.1.3.2). Catalysed by UDP-glucose 4-epimerase: AKJ08_0067, AKJ08_0779, AKJ08_1417.

Further reactions
- D-Tagatose 6-phosphate <=> D-Tagatose 1,6-bisphosphate. D-Tagatose 6-phosphate + ATP <=> D-Tagatose 1,6-bisphosphate + ADP (R03236, EC 2.7.1.11). Catalysed by ATP-dependent phosphofructokinase / diphosphate-dependent phosphofructokinase: AKJ08_0149, AKJ08_0791.
- D-Galactose => D-Galactonate. D-Galactose + Oxygen + H2O <=> D-Galactonate + Hydrogen peroxide (R01098, EC 1.1.3.9). Catalysed by galactose oxidase: AKJ08_0573.
- alpha-D-Glucose <=> alpha-D-Glucose 6-phosphate. ATP + alpha-D-Glucose <=> ADP + alpha-D-Glucose 6-phosphate (R01786, EC 2.7.1.2). Catalysed by glucokinase: AKJ08_2723.
- D-Glucose 1-phosphate <=> UDP-glucose. UTP + D-Glucose 1-phosphate <=> Diphosphate + UDP-glucose (R00289, EC 2.7.7.9). Catalysed by UTP--glucose-1-phosphate uridylyltransferase: AKJ08_2176.
- D-Glucose 1-phosphate <=> alpha-D-Glucose 6-phosphate (R00959, EC 5.4.2.2). Catalysed by phosphomannomutase / phosphoglucomutase: AKJ08_2724.

The pathway described above: Galactose metabolism - Vulgatibacter incomptus
KEGG pathway vin00052
Class: Metabolism > Carbohydrate metabolism
